Organism: Tarenaya hassleriana
Source: MapMan bin assignment (PLAZA 5.0)

Genes assigned to this bin (1):
- THA.LOC104805550

MapMan bin: Photosynthesis > photophosphorylation > photosystem II > photosynthetic acclimation > acclimation factor activities > acclimation factor (APE)
Identifier: 1.1.1.5.5.2
Parent bin: Photosynthesis > photophosphorylation > photosystem II > photosynthetic acclimation > acclimation factor activities
